AGORA2 Clostridium sporogenes PA 3679: Pyrimidine catabolism
Organism: Clostridium sporogenes PA 3679
16 reactions and 26 genes.

1. Cytosine Deaminase (CSND), EC 3.5.4.1
   cytosine + H2O + H+ => Ammonium + uracil  (cytosol)
   Genes: WP_003496061.1 or IYC_RS02295

2. Dihydrouracil Dehydrogenase (NADP) (DURAD), EC 1.3.1.2
   5,6-dihydrouracil + NADP+ <=> H+ + NADPH + uracil  (cytosol)
   Genes: IYC_RS06095

3. Pyrimidine-Nucleoside Phosphorylase (Uracil) (PYNP2r), EC 2.4.2.2, 2.4.2.3
   phosphate + Uridine <=> alpha-D-Ribose 1-phosphate + uracil  (cytosol)
   Genes: CLSPO_RS09330 or IYC_RS07715

4. pyrimidine nucleoside phosphorylase cytosine (PYNP1r), EC 2.4.2.2
   cytosine + alpha-D-Ribose 1-phosphate <=> Cytidine + phosphate  (cytosol)
   Genes: CLSPO_RS09330 or IYC_RS07715

5. Cytidine Deaminase (CYTD), EC 3.5.4.5
   Cytidine + H2O + H+ => Ammonium + Uridine  (cytosol)
   Genes: (WP_003496599.1 or IYC_RS00880 or CLSPO_RS03615 or IYC_RS09695 or WP_003496717.1 or CLSPO_RS00880 or IYC_RS00640) or IYC_RS17275

6. dCMP deaminase irreversible (DCMPDAi)
   dCMP + H2O + H+ => dUMP + Ammonium  (cytosol)
   Genes: IYC_RS12010

7. 5-Nucleotidase (dUMP) (NTD1), EC 3.1.3.5, 3.1.3.89
   dUMP + H2O => Deoxyuridine + phosphate  (cytosol)
   Genes: IYC_RS11585

8. dCTP aminohydrolase (dUMP-forming) (DCTPAH)
   dCTP + 2 H2O => dUMP + Ammonium + Diphosphate  (cytosol)
   Genes: IYC_RS09695 or WP_003496717.1 or CLSPO_RS00880 or IYC_RS00640 or IYC_RS00880 or WP_003496599.1 or CLSPO_RS03615

9. Deoxycytidine Deaminase (DCYTD), EC 3.5.4.5
   Deoxycytidine + H2O + H+ => Deoxyuridine + Ammonium  (cytosol)
   Genes: (CLSPO_RS03615 or WP_003496599.1 or IYC_RS00880 or IYC_RS09695 or WP_003496717.1 or CLSPO_RS00880 or IYC_RS00640) or IYC_RS17275

10. NAD dependent dihydoorotic acid dehydrogenase (DHORDnad)
   (S)-dihydroorotate + NAD+ => H+ + NADH + Orotate  (cytosol)
   Genes: 1075091.3.542_10.peg or 1075091.3.543_11.peg

11. Dihydropyrimidinase (5, 6-Dihydrouracil) (DHPM1), EC 3.5.2.2
   5,6-dihydrouracil + H2O => N-carbamoyl-beta-alaninate + H+  (cytosol)
   Genes: hydA or (IYC_RS08365 or IYC_RS07170)

12. Dihydropyrimidinase (Dihydrothymine) (DHPM2), EC 3.5.2.2
   5,6-dihydrothymine + H2O => 3-Ureidoisobutyrate + H+  (cytosol)
   Genes: hydA or (IYC_RS07170 or IYC_RS08365)

13. Dihydrothymin Dehydrogenase (NADP) (DURAD2), EC 1.3.1.2
   5,6-dihydrothymine + NADP+ <=> H+ + NADPH + Thymine  (cytosol)
   Genes: IYC_RS06095

14. DUTP Diphosphatase (DUTPDP), EC 3.6.1.-, 3.6.1.23, 3.6.1.9
   dUTP + H2O => dUMP + H+ + Diphosphate  (cytosol)
   Genes: IYC_RS16905 or (WP_003493344.1 or IYC_RS08645 or CLSPO_RS02230 or IYC_RS17910)

15. 5-Methylcytosine aminohydrolase (MCSNAH1r), EC 3.5.4.1
   5-Methylcytosine + H2O + H+ => Ammonium + Thymine  (cytosol)
   Genes: WP_003496061.1 or IYC_RS02295

16. P1,P4-Bis(5-nucleosyl)-tetraphosphate nucleotidohydrolase (UP4GH), EC 3.6.1.17
   H2O + P1,P4-Bis(5-uridyl) tetraphosphate; UppppU <=> 2 H+ + UMP + UTP  (cytosol)
   Genes: IYC_RS03780

Genes: WP_003496061.1, IYC_RS02295, WP_003496599.1, IYC_RS00880, CLSPO_RS03615, IYC_RS09695, WP_003496717.1, CLSPO_RS00880, IYC_RS00640, IYC_RS17275, IYC_RS12010, 1075091.3.542_10.peg, 1075091.3.543_11.peg, hydA, IYC_RS08365, IYC_RS07170, IYC_RS06095, IYC_RS16905, WP_003493344.1, IYC_RS08645, CLSPO_RS02230, IYC_RS17910, IYC_RS11585, CLSPO_RS09330, IYC_RS07715, IYC_RS03780